Organism: Rhodococcus pyridinivorans. Proteins placed by automatic annotation (unreviewed entries).

Sub-pathway: AMP from IMP
Step 1 of 2: adenylosuccinate synthase (EC 6.3.4.4). Genes: purA (INP59_19225, A0A7T7RMY2)
  IMP + L-aspartate + GTP = N(6)-(1,2-dicarboxyethyl)-AMP + GDP + phosphate + 2 H(+) [RHEA:15753]
Step 2 of 2: adenylosuccinate lyase (EC 4.3.2.2). Genes: INP59_03125 (A0A7M2XPY7)
  (2S)-2-[5-amino-1-(5-phospho-beta-D-ribosyl)imidazole-4-carboxamido]succinate = 5-amino-1-(5-phospho-beta-D-ribosyl)imidazole-4-carboxamide + fumarate [RHEA:23920]
  N(6)-(1,2-dicarboxyethyl)-AMP = fumarate + AMP [RHEA:16853]

Pathway: AMP biosynthesis via de novo pathway (purine metabolism) in Rhodococcus pyridinivorans.
